MapMan bin: Protein biosynthesis > cytosolic ribosome > small subunit (SSU) > SSU proteome > RPS28 component
Species: Chondrus crispus
Database: MapMan bin assignment (Mercator4 X4, Ensembl Plants 39)
Identifier: 17.1.2.1.30
Parent bin: Protein biosynthesis > cytosolic ribosome > small subunit (SSU) > SSU proteome

Genes assigned to this bin (1):
- CHC_T00010061001 (40S ribosomal protein S28)
